Organism: Rattus norvegicus (translated from human by orthology)
Evidence: text mining, prediction, high-throughput screens or automatic expansion of pathway diagrams; not curated as such by hand

Text-mined or predicted regulation:
1. Transcription factors without a cited paper, each regulates transcription of [this gene product]: A0A8I5ZMQ8, Egr1, Ets1, Hnf4a, Zfp263 [PAZAR, DoRothEA confidence D]; A6JNT8, Cebpb, Ep300, Fos, Foxa1, Jund, Kat2a, Pax5, Tcf12, Tfap2a, Tfap2c [ENCODE-proximal]; E2f4, Spi1 [ARACNe-GTEx, PAZAR, DoRothEA confidence D]; Esr1, Gata2 [ENCODE-proximal, PAZAR, DoRothEA confidence D]

Target: Flot1
Identifier: Q9Z1E1
Protein name: Flotillin-1